RNA processing > RNA modification > tRNA methylation > tRNA guanosine-methyltransferase (TRM1)
Medicago truncatula, MapMan bin assignment (PLAZA 5.0)

Identifier: 16.5.7.6
Parent bin: RNA processing > RNA modification > tRNA methylation

Genes assigned to this bin (1):
- Medtr6g015885
